Pathway: Valine, leucine and isoleucine biosynthesis - Geomonas subterranea
KEGG pathway gsub00290
Organism: Geomonas subterranea (Prokaryotes > Bacteria > Thermodesulfobacteriota > Geomonas)
Derived from the reference map by orthology, which does not show that the pathway is active here.
Class: Metabolism > Amino acid metabolism

## Leucine biosynthesis, 2-oxoisovalerate => 2-oxoisocaproate (module M00432, complete in this genome)
1) 3-Methyl-2-oxobutanoic acid + Acetyl-CoA => alpha-Isopropylmalate. alpha-Isopropylmalate + CoA <=> Acetyl-CoA + 3-Methyl-2-oxobutanoic acid + H2O (R01213, EC 2.3.3.13). Catalysed by 2-isopropylmalate synthase: cimA (KP001_00740), KP001_08360.
2) alpha-Isopropylmalate <=> (2R,3S)-3-Isopropylmalate. alpha-Isopropylmalate <=> 2-Isopropylmaleate + H2O (R03968, EC 4.2.1.33). Catalysed by 3-isopropylmalate/(R)-2-methylmalate dehydratase large subunit: KP001_08325; 3-isopropylmalate/(R)-2-methylmalate dehydratase small subunit: KP001_08320. Then: (2R,3S)-3-Isopropylmalate <=> 2-Isopropylmaleate + H2O (R04001, EC 4.2.1.33). Catalysed by 3-isopropylmalate/(R)-2-methylmalate dehydratase large subunit: KP001_08325; 3-isopropylmalate/(R)-2-methylmalate dehydratase small subunit: KP001_08320.
3) (2R,3S)-3-Isopropylmalate => 4-Methyl-2-oxopentanoate. (2R,3S)-3-Isopropylmalate + NAD+ <=> (2S)-2-Isopropyl-3-oxosuccinate + NADH + H+ (R04426, EC 1.1.1.85). Catalysed by 3-isopropylmalate dehydrogenase: leuB (KP001_20505). Then: 4-Methyl-2-oxopentanoate + CO2 <=> (2S)-2-Isopropyl-3-oxosuccinate (R01652). Non-enzymatic.

## Valine/isoleucine biosynthesis, pyruvate => valine / 2-oxobutanoate => isoleucine (module M00019, partly present)
1) Pyruvate => (S)-2-Acetolactate. (S)-2-Acetolactate + CO2 <=> 2 Pyruvate (R00226, EC 2.2.1.6). Catalysed by acetolactate synthase I/II/III large subunit: ilvB (KP001_08380); acetolactate synthase I/III small subunit: ilvN (KP001_08375).
2) (S)-2-Acetolactate <=> 3-Hydroxy-3-methyl-2-oxobutanoic acid (R05071, EC 1.1.1.86). Catalysed by ketol-acid reductoisomerase: ilvC (KP001_08440).
3) 3-Hydroxy-3-methyl-2-oxobutanoic acid <=> (R)-2,3-Dihydroxy-3-methylbutanoate. (R)-2,3-Dihydroxy-3-methylbutanoate + NADP+ <=> 3-Hydroxy-3-methyl-2-oxobutanoic acid + NADPH + H+ (R04440, EC 1.1.1.86). Catalysed by ketol-acid reductoisomerase: ilvC.
  Alternative to steps 2-3: (S)-2-Acetolactate => (R)-2,3-Dihydroxy-3-methylbutanoate. (R)-2,3-Dihydroxy-3-methylbutanoate + NADP+ <=> (S)-2-Acetolactate + NADPH + H+ (R04439, EC 1.1.1.86). Catalysed by ketol-acid reductoisomerase: ilvC.
4) (R)-2,3-Dihydroxy-3-methylbutanoate => 3-Methyl-2-oxobutanoic acid. Reaction R04441. No gene is listed for this step.
5) 3-Methyl-2-oxobutanoic acid => L-Valine. L-Valine + 2-Oxoglutarate <=> 3-Methyl-2-oxobutanoic acid + L-Glutamate (R01214, EC 2.6.1.42). Catalysed by branched-chain amino acid aminotransferase: KP001_13360.
6) New starting compound: 2-Oxobutanoate => (S)-2-Aceto-2-hydroxybutanoate. Pyruvate + 2-Oxobutanoate <=> (S)-2-Aceto-2-hydroxybutanoate + CO2 (R08648, EC 2.2.1.6). Catalysed by acetolactate synthase I/II/III large subunit: ilvB; acetolactate synthase I/III small subunit: ilvN.
7) (S)-2-Aceto-2-hydroxybutanoate <=> (R)-3-Hydroxy-3-methyl-2-oxopentanoate (R05069, EC 1.1.1.86). Catalysed by ketol-acid reductoisomerase: ilvC.
8) (R)-3-Hydroxy-3-methyl-2-oxopentanoate <=> (R)-2,3-Dihydroxy-3-methylpentanoate. (R)-2,3-Dihydroxy-3-methylpentanoate + NADP+ <=> (R)-3-Hydroxy-3-methyl-2-oxopentanoate + NADPH + H+ (R05068, EC 1.1.1.86). Catalysed by ketol-acid reductoisomerase: ilvC.
9) (R)-2,3-Dihydroxy-3-methylpentanoate => (S)-3-Methyl-2-oxopentanoic acid. Reaction R05070. No gene is listed for this step.
10) (S)-3-Methyl-2-oxopentanoic acid => L-Isoleucine. L-Isoleucine + 2-Oxoglutarate <=> (S)-3-Methyl-2-oxopentanoic acid + L-Glutamate (R02199, EC 2.6.1.42). Catalysed by branched-chain amino acid aminotransferase: KP001_13360.

## Isoleucine biosynthesis, pyruvate => 2-oxobutanoate (module M00535, partly present)
1) Pyruvate => (R)-2-Methylmalate. Reaction R07399. No gene is listed for this step.
2) (R)-2-Methylmalate => 2-Methylmaleate. (R)-2-Methylmalate <=> 2-Methylmaleate + H2O (R03896, EC 4.2.1.35). Catalysed by 3-isopropylmalate/(R)-2-methylmalate dehydratase large subunit: KP001_08325; 3-isopropylmalate/(R)-2-methylmalate dehydratase small subunit: KP001_08320.
3) 2-Methylmaleate => D-erythro-3-Methylmalate. 2-Methylmaleate + H2O <=> D-erythro-3-Methylmalate (R03898, EC 4.2.1.35). Catalysed by 3-isopropylmalate/(R)-2-methylmalate dehydratase large subunit: KP001_08325; 3-isopropylmalate/(R)-2-methylmalate dehydratase small subunit: KP001_08320.
4) D-erythro-3-Methylmalate => 2-Oxobutanoate. 2-Oxobutanoate + CO2 + NADH + H+ <=> D-erythro-3-Methylmalate + NAD+ (R00994, EC 1.1.1.85). Catalysed by 3-isopropylmalate dehydrogenase: leuB.

## Further reactions
  L-Threonine => 2-Oxobutanoate. L-Threonine <=> 2-Oxobutanoate + Ammonia (R00996, EC 4.3.1.19). Catalysed by threonine dehydratase: ilvA (KP001_18635).
  L-Leucine <=> 4-Methyl-2-oxopentanoate. L-Leucine + 2-Oxoglutarate <=> 4-Methyl-2-oxopentanoate + L-Glutamate (R01090, EC 2.6.1.42). Catalysed by branched-chain amino acid aminotransferase: KP001_13360.

## Modules complete in this genome
  Leucine biosynthesis, 2-oxoisovalerate => 2-oxoisocaproate (M00432)
